Halobacterium sp. GSL-19
========================

Carbohydrate-active enzymes of this genome, by CAZy family (locus or protein name [GenBank protein]).
Taxonomy ID: 2812551
Lineage: cellular organisms; Archaea; Methanobacteriati; Methanobacteriota; Stenosarchaea group; Halobacteria; Halobacteriales; Halobacteriaceae; Halobacterium; unclassified Halobacterium
Glycoside Hydrolases (GH) in 2 proteins; GlycosylTransferases (GT) in 18 proteins; Carbohydrate-Binding Modules (CBM) in 3 proteins

GT2
  JT689_01760 [QRY22780.1]
  JT689_02585 [QRY22934.1]
  JT689_05025 [QRY23391.1]
  JT689_05545 (AglJ) [QRY23493.1]
  JT689_02670 [QRY22949.1]
  JT689_09640 [QRY22275.1]
  JT689_05630 [QRY23509.1]
GT4
  JT689_01755 [QRY22779.1]
  JT689_05415 [QRY23467.1]
  JT689_03785 [QRY23163.1]
  JT689_03780 [QRY23162.1]
  JT689_03015 [QRY23015.1]
  JT689_01730 [QRY22774.1]
GT66
  JT689_05635 [QRY23510.1]
  JT689_01685 [QRY22765.1]
GT75
  JT689_05050 [QRY23396.1]
GT81
  JT689_02495 [QRY22916.1]
GTnc
  JT689_05590 (PseG) [QRY23502.1]
CBM5
  JT689_04635 [QRY23319.1]
CBM5+GH18
  JT689_04625 [QRY23317.1]
  JT689_04630 [QRY23318.1]